Organism: Lotus japonicus
Source: MapMan bin assignment (MapMan store resource 543)

Genes assigned to this bin (11):
lotjagi1g1v0013900, lotjagi4g1v0194200, lotjagi3g1v0395400, lotjagi6g1v0139800, lotjagi2g1v0418600, lotjagi3g1v0395800_lc, lotjagi1g1v0285500, lotjagi5g1v0041500, lotjagi4g1v0436500, lotjagi6g1v0281000, lotjagi3g1v0425900

MapMan bin: Multi-process regulation > calcium-dependent signalling > CBL-CIPK calcium sensor and kinase complex > calcium sensor (CBL)
Identifier: 27.8.6.1
Parent bin: Multi-process regulation > calcium-dependent signalling > CBL-CIPK calcium sensor and kinase complex
